Gluconeogenesis in Enterococcus pallens ATCC BAA-351

Class: Carbohydrate biosynthesis. Proteins placed by automatic annotation (unreviewed entries).

Member: fructose-bisphosphatase (EC 3.1.3.11). Genes: fbp (UAU_04982, R2S149)
  beta-D-fructose 1,6-bisphosphate + H2O = beta-D-fructose 6-phosphate + phosphate [RHEA:11064]
Member: glucose-6-phosphate isomerase (EC 5.3.1.9). Genes: pgi (UAU_01071, R2SMN6)
  alpha-D-glucose 6-phosphate = beta-D-fructose 6-phosphate [RHEA:11816]
Member: triose-phosphate isomerase (EC 5.3.1.1). Genes: UAU_04346 (R2PVL2), UAU_04258 (R2RYX2), UAU_04495 (R2RZG4), tpiA (UAU_00920, R2SM85)
  D-glyceraldehyde 3-phosphate = dihydroxyacetone phosphate [RHEA:18585]
Member: phosphoenolpyruvate carboxykinase (ATP) (EC 4.1.1.49). Genes: UAU_04084 (R2S3Z2), UAU_04363 (R2SK33)
  oxaloacetate + ATP = phosphoenolpyruvate + ADP + CO2 [RHEA:18617]
Member: L-serine ammonia-lyase (EC 4.3.1.17). Genes: UAU_04712 (R2PTF0), UAU_03395 (R2SDA4)
  L-serine = pyruvate + NH4(+) [RHEA:19169]
